Organism: Pontibacter ummariensis. Proteins placed by automatic annotation (unreviewed entries).

Member: glucuronate isomerase (EC 5.3.1.12). Genes: uxaC (SAMN06296052_10526, A0A239DMX2), uxaC (SAMN06296052_112125, A0A239H4Q0)
  D-glucuronate = D-fructuronate [RHEA:13049]
  aldehydo-D-galacturonate = keto-D-tagaturonate [RHEA:27702]
Member: mannonate dehydratase (EC 4.2.1.8). Genes: uxuA (SAMN06296052_10525, A0A239DNW9)
  D-mannonate = 2-dehydro-3-deoxy-D-gluconate + H2O [RHEA:20097]

Pathway: pentose and glucuronate interconversion (carbohydrate metabolism) in Pontibacter ummariensis.
